MapMan bin: Protein homeostasis > ubiquitin-proteasome system > membrane-associated protein degradation > ER-associated protein degradation (ERAD) > HRD1 E3 ubiquitin ligase complex
Species: Manihot esculenta
Database: MapMan bin assignment (MapMan store resource 540)
Identifier: 19.2.4.2.1
Parent bin: Protein homeostasis > ubiquitin-proteasome system > membrane-associated protein degradation > ER-associated protein degradation (ERAD)
Child terms with annotated genes: Protein homeostasis > ubiquitin-proteasome system > membrane-associated protein degradation > ER-associated protein degradation (ERAD) > HRD1 E3 ubiquitin ligase complex > E3 ubiquitin ligase component HRD1 (2); Protein homeostasis > ubiquitin-proteasome system > membrane-associated protein degradation > ER-associated protein degradation (ERAD) > HRD1 E3 ubiquitin ligase complex > E2 ubiquitin-conjugating component Ubc7/13/14 (4); Protein homeostasis > ubiquitin-proteasome system > membrane-associated protein degradation > ER-associated protein degradation (ERAD) > HRD1 E3 ubiquitin ligase complex > adaptor protein component HRD3 (2); Protein homeostasis > ubiquitin-proteasome system > membrane-associated protein degradation > ER-associated protein degradation (ERAD) > HRD1 E3 ubiquitin ligase complex > substrate recruitment component EBS6/OS9 (1); Protein homeostasis > ubiquitin-proteasome system > membrane-associated protein degradation > ER-associated protein degradation (ERAD) > HRD1 E3 ubiquitin ligase complex > associated plant-specific component EBS7 (1); Protein homeostasis > ubiquitin-proteasome system > membrane-associated protein degradation > ER-associated protein degradation (ERAD) > HRD1 E3 ubiquitin ligase complex > associated plant-specific component PAWH (1)

Protein homeostasis > ubiquitin-proteasome system > membrane-associated protein degradation > ER-associated protein degradation (ERAD) > HRD1 E3 ubiquitin ligase complex > E3 ubiquitin ligase component HRD1 (2):
- LOC110621254 (ERAD-associated E3 ubiquitin-protein ligase HRD1B)
- LOC110623379 (ERAD-associated E3 ubiquitin-protein ligase HRD1B)

Protein homeostasis > ubiquitin-proteasome system > membrane-associated protein degradation > ER-associated protein degradation (ERAD) > HRD1 E3 ubiquitin ligase complex > E2 ubiquitin-conjugating component Ubc7/13/14 (4):
- LOC110613239 (ubiquitin-conjugating enzyme E2 13)
- LOC110619583 (ubiquitin-conjugating enzyme E2 14)
- LOC110623940 (ubiquitin-conjugating enzyme E2 14)
- LOC110626909 (ubiquitin-conjugating enzyme E2 7)

Protein homeostasis > ubiquitin-proteasome system > membrane-associated protein degradation > ER-associated protein degradation (ERAD) > HRD1 E3 ubiquitin ligase complex > adaptor protein component HRD3 (2):
- LOC110617732 (ERAD-associated E3 ubiquitin-protein ligase component HRD3A)
- LOC110617739 (ERAD-associated E3 ubiquitin-protein ligase component HRD3A)

Protein homeostasis > ubiquitin-proteasome system > membrane-associated protein degradation > ER-associated protein degradation (ERAD) > HRD1 E3 ubiquitin ligase complex > substrate recruitment component EBS6/OS9 (1):
LOC110631006

Protein homeostasis > ubiquitin-proteasome system > membrane-associated protein degradation > ER-associated protein degradation (ERAD) > HRD1 E3 ubiquitin ligase complex > associated plant-specific component EBS7 (1):
LOC110618217

Protein homeostasis > ubiquitin-proteasome system > membrane-associated protein degradation > ER-associated protein degradation (ERAD) > HRD1 E3 ubiquitin ligase complex > associated plant-specific component PAWH (1):
LOC110603151
